Organism: Trifolium pratense
Source: MapMan bin assignment (PLAZA 5.0)

Genes assigned to this bin (3):
- TPR.G8126
- TPR.G31896
- TPR.G11981

MapMan bin: Protein modification > phosphorylation > protein aspartate phosphatase superfamily > FCP phosphatase families > subcluster H/CPL1-2 phosphatase
Identifier: 18.4.26.1.5
Parent bin: Protein modification > phosphorylation > protein aspartate phosphatase superfamily > FCP phosphatase families
